Organism: Sphaeroforma arctica JP610. Proteins placed by automatic annotation (unreviewed entries).

Member: glutamate synthase (NADH) (EC 1.4.1.14). Genes: SARC_05945 (A0A0L0G0K7)
  2 L-glutamate + NAD(+) = L-glutamine + 2-oxoglutarate + NADH + H(+) [RHEA:13753]

Pathway: nitrogen metabolism (energy metabolism) in Sphaeroforma arctica JP610.
